triacylglycerol degradation

Organism: Malus domestica
Source: MdomesticaCyc enzyme list, placed on PMN pathways by enzyme name (computationally predicted pathway/genome database)

Identifier: LIPAS-PWY
Synonyms: triacylglyceride degradation; triacylglycerol hydrolysis; lipolysis
Pathway class: Fatty Acid and Lipid Degradation
Linked pathways: a 1-monoglyceride -> monoacylglycerol metabolism; a triglyceride -> diacylglycerol and triacylglycerol biosynthesis
Evidence in the reference record: computational

Summary (from the reference record of this pathway):
Triacylglycerol (TAG) degradation is critical to many plants for which lipids rather than carbohydrates are the major seed storage reserves. The breakdown of the seed storage lipid provides carbon skeletons and energy that can drive postgerminative plant growth before the plant root system and photosynthetic capacity are fully established. TAG degradation occurs in the seed oil body where TAG is deposited and stored. The liberated free fatty acids are transported to glyoxysomes where they are converted to acetyl-CoAs via the beta oxidation pathway (fatty acid β-oxidation II (peroxisome)). The acetyl-CoAs are eventually converted to carbohydrates via glyoxylate cycle (superpathway of glyoxylate cycle and fatty acid degradation). It is generally thought that the hydrolytic attack of TAG primarily occurs at the sn-1 or sn-3 positions but not the sn-2 position. Sn-2 monoacylglycerols are naturally racemized to sn-1 monoacylglycerols to be completely hydrolyzed by monoacylglycerol lipases (pg255 in). Despite the importance of the pathway for plants, there is still not much known about the plant enzymes and genes of the pathway, especially di- and mono-acylglycerol lipases. To date, only an Arabidopsis triacylglycerol lipase has been biochemically and genetically proven to play a role in the breakdown of seed storage TAG during seed germination.

Reaction steps:
1. a triacyl-sn-glycerol + H2O => a 1,2-diacyl-sn-glycerol + a fatty acid + H+ (EC 3.1.1.34, 3.1.1.3; TRIACYLGLYCEROL-LIPASE-RXN)
   enzyme: TGL1, encoded by MD01G1156400, MD01G1183500, MD01G1183800, MD01G1204700, MD02G1121900, MD02G1126900, MD02G1127000, MD02G1127100, MD02G1161000, MD02G1172900, MD02G1173000, MD03G1018500, MD03G1115900, MD03G1198600, MD03G1198700, MD03G1198800, MD03G1279500, MD04G1032500, MD04G1032700, MD04G1049800, MD04G1234300, MD04G1234400, MD04G1234500, MD04G1234700, MD04G1234800, MD05G1039300, MD05G1044200, MD05G1065200, MD05G1128700, MD05G1183000, MD05G1183100, MD05G1205500, MD05G1277700, MD05G1277800, MD05G1277900, MD05G1278000, MD05G1278100, MD05G1278200, MD05G1293600, MD06G1050100, MD06G1109100, MD06G1120400, MD06G1194000, MD06G1212200, MD07G1023500, MD07G1151200, MD07G1225100, MD07G1242400, MD07G1273200, MD08G1009700, MD08G1009800, MD08G1183900, MD08G1215700, MD08G1215800, MD09G1013100, MD09G1076300, MD09G1115500, MD09G1115600, MD09G1115700, MD09G1115800, MD09G1115900, MD09G1116400, MD09G1116500, MD09G1116600, MD09G1148500, MD09G1171400, MD09G1171500, MD09G1181900, MD09G1182500, MD09G1199700, MD09G1218700, MD09G1274700, MD09G1275400, MD09G1275900, MD10G1000500, MD10G1044500, MD10G1098600, MD10G1100600, MD10G1131900, MD10G1153600, MD10G1171100, MD10G1192500, MD10G1270600, MD10G1270700, MD10G1270800, MD10G1270900, MD10G1286100, MD11G1004600, MD11G1019500, MD11G1058600, MD11G1153800, MD11G1210200, MD11G1213400, MD11G1214800, MD11G1215100, MD12G1049900, MD12G1087400, MD12G1252200, MD12G1252500, MD12G1252600, MD13G1097200, MD13G1152200, MD13G1152400, MD13G1152500, MD14G1083100, MD14G1130100, MD14G1201200, MD14G1222700, MD15G1008700, MD15G1008800, MD15G1008900, MD15G1009100, MD15G1009200, MD15G1009500, MD15G1009600, MD15G1081200, MD15G1081300, MD15G1235500, MD15G1235600, MD15G1241600, MD15G1241700, MD15G1241800, MD15G1275100, MD15G1284700, MD15G1284800, MD15G1370400, MD15G1400200, MD15G1421100, MD16G1098200, MD16G1152900, MD16G1153000, MD16G1153100, MD17G1013800, MD17G1066900, MD17G1107400, MD17G1107600, MD17G1107700, MD17G1155600, MD17G1155700, MD17G1180300, MD00G1093600, MD00G1093700, MD00G1093900, MD00G1094000, MD00G1116600, MD00G1116700, MD00G1178200, MD00G1191600, MD00G1191700, MD01G1032400, MD01G1059200
2. a 1,2-diacyl-sn-glycerol + H2O => a 2-acylglycerol + a fatty acid + H+ (EC 3.1.1.116, 3.1.1.79, 3.1.1.34; RXN-1602)
   no enzyme is linked to this step in the database
3. a 2-acylglycerol + H2O => glycerol + a fatty acid + H+ (EC 3.1.1.23, 3.1.1.79; RXN-7952)
   enzyme: 2-monoacylglycerol acylhydrolase, encoded by MD04G1058700, MD05G1364500, MD06G1233800, MD08G1112500, MD10G1282800, MD13G1180700, MD14G1240600, MD15G1091700, MD17G1265600, MD17G1265700

Genes (161): MD01G1156400, MD01G1183500, MD01G1183800, MD01G1204700, MD02G1121900, MD02G1126900, MD02G1127000, MD02G1127100, MD02G1161000, MD02G1172900, MD02G1173000, MD03G1018500, MD03G1115900, MD03G1198600, MD03G1198700, MD03G1198800, MD03G1279500, MD04G1032500, MD04G1032700, MD04G1049800, MD04G1234300, MD04G1234400, MD04G1234500, MD04G1234700, MD04G1234800, MD05G1039300, MD05G1044200, MD05G1065200, MD05G1128700, MD05G1183000, MD05G1183100, MD05G1205500, MD05G1277700, MD05G1277800, MD05G1277900, MD05G1278000, MD05G1278100, MD05G1278200, MD05G1293600, MD06G1050100, MD06G1109100, MD06G1120400, MD06G1194000, MD06G1212200, MD07G1023500, MD07G1151200, MD07G1225100, MD07G1242400, MD07G1273200, MD08G1009700, MD08G1009800, MD08G1183900, MD08G1215700, MD08G1215800, MD09G1013100, MD09G1076300, MD09G1115500, MD09G1115600, MD09G1115700, MD09G1115800, MD09G1115900, MD09G1116400, MD09G1116500, MD09G1116600, MD09G1148500, MD09G1171400, MD09G1171500, MD09G1181900, MD09G1182500, MD09G1199700, MD09G1218700, MD09G1274700, MD09G1275400, MD09G1275900, MD10G1000500, MD10G1044500, MD10G1098600, MD10G1100600, MD10G1131900, MD10G1153600, MD10G1171100, MD10G1192500, MD10G1270600, MD10G1270700, MD10G1270800, MD10G1270900, MD10G1286100, MD11G1004600, MD11G1019500, MD11G1058600, MD11G1153800, MD11G1210200, MD11G1213400, MD11G1214800, MD11G1215100, MD12G1049900, MD12G1087400, MD12G1252200, MD12G1252500, MD12G1252600, MD13G1097200, MD13G1152200, MD13G1152400, MD13G1152500, MD14G1083100, MD14G1130100, MD14G1201200, MD14G1222700, MD15G1008700, MD15G1008800, MD15G1008900, MD15G1009100, MD15G1009200, MD15G1009500, MD15G1009600, MD15G1081200, MD15G1081300, MD15G1235500, MD15G1235600, MD15G1241600, MD15G1241700, MD15G1241800, MD15G1275100, MD15G1284700, MD15G1284800, MD15G1370400, MD15G1400200, MD15G1421100, MD16G1098200, MD16G1152900, MD16G1153000, MD16G1153100, MD17G1013800, MD17G1066900, MD17G1107400, MD17G1107600, MD17G1107700, MD17G1155600, MD17G1155700, MD17G1180300, MD00G1093600, MD00G1093700, MD00G1093900, MD00G1094000, MD00G1116600, MD00G1116700, MD00G1178200, MD00G1191600, MD00G1191700, MD01G1032400, MD01G1059200, MD04G1058700, MD05G1364500, MD06G1233800, MD08G1112500, MD10G1282800, MD13G1180700, MD14G1240600, MD15G1091700, MD17G1265600, MD17G1265700
